EMBL GEMs Vibrio breoganii FF50: Histidine metabolism
Organism: Vibrio breoganii FF50
10 reactions and 10 genes.
The model file names no subsystems; reactions are grouped by the subsystem or pathway that their identifiers have in BiGG, VMH, KEGG or MetaCyc, so a group may be only a fragment of its pathway.

1. Phosphoribosylpyrophosphate synthetase (PRPPS), EC 2.7.6.1
   ATP + Alpha-D-Ribose 5-phosphate <=> AMP + H+ + 5-Phospho-alpha-D-ribose 1-diphosphate  (cytosol)
   Genes: OCU35_RS09860 [WP_017027129_1]

2. ATP phosphoribosyltransferase (ATPPRT), EC 2.4.2.17
   ATP + 5-Phospho-alpha-D-ribose 1-diphosphate => Diphosphate + 1-(5-Phosphoribosyl)-ATP  (cytosol)
   Genes: WP_017030330.1

3. Phosphoribosyl-ATP pyrophosphatase (PRATPP), EC 3.6.1.31
   H2O + 1-(5-Phosphoribosyl)-ATP => H+ + Diphosphate + 1-(5-Phosphoribosyl)-AMP  (cytosol)
   Genes: WP_017030323.1

4. Phosphoribosyl-AMP cyclohydrolase (PRAMPC), EC 3.5.4.19
   H2O + 1-(5-Phosphoribosyl)-AMP => 1-(5-Phosphoribosyl)-5-[(5-phosphoribosylamino)methylideneamino]imidazole-4-carboxamide  (cytosol)
   Genes: WP_017030323.1

5. 1-(5-phosphoribosyl)-5-[(5-phosphoribosylamino)methylideneamino)imidazole-4-carboxamide isomerase (PRMICI), EC 5.3.1.16
   1-(5-Phosphoribosyl)-5-[(5-phosphoribosylamino)methylideneamino]imidazole-4-carboxamide <=> 5-[(5-phospho-1-deoxyribulos-1-ylamino)methylideneamino]-1-(5-phosphoribosyl)imidazole-4-carboxamide  (cytosol)
   Genes: dusB [WP_026012638_1] or WP_065209741.1

6. Imidazole-glycerol-3-phosphate synthase (IG3PS), EC 4.1.3.-
   L-Glutamine + 5-[(5-phospho-1-deoxyribulos-1-ylamino)methylideneamino]-1-(5-phosphoribosyl)imidazole-4-carboxamide => 5-Amino-1-(5-Phospho-D-ribosyl)imidazole-4-carboxamide + D-erythro-1-(Imidazol-4-yl)glycerol 3-phosphate + L-Glutamate + H+  (cytosol)
   Genes: hisF [WP_017030324_1] and WP_065209740.1

7. Imidazoleglycerol-phosphate dehydratase (IGPDH), EC 4.2.1.19
   D-erythro-1-(Imidazol-4-yl)glycerol 3-phosphate => H2O + 3-(Imidazol-4-yl)-2-oxopropyl phosphate  (cytosol)
   Genes: WP_065209739.1

8. Histidinol-phosphate transaminase (HSTPT), EC 2.6.1.9
   L-Glutamate + 3-(Imidazol-4-yl)-2-oxopropyl phosphate => 2-Oxoglutarate + L-Histidinol phosphate  (cytosol)
   Genes: hisC [WP_065209738_1]

9. Histidinol-phosphatase (HISTP), EC 3.1.3.15
   H2O + L-Histidinol phosphate => L-Histidinol + Phosphate  (cytosol)
   Genes: WP_065209739.1

10. Histidinol dehydrogenase (HISTD), EC 1.1.1.23
   H2O + L-Histidinol + 2 Nicotinamide adenine dinucleotide => 3 H+ + L-Histidine + 2 Nicotinamide adenine dinucleotide - reduced  (cytosol)
   Genes: hisD [WP_065209737_1]

Genes: WP_017030330.1, hisD, WP_065209739.1, hisC, hisF, WP_065209740.1, WP_017030323.1, dusB, WP_065209741.1, OCU35_RS09860